AGORA2 Shewanella woodyi ATCC 51908: genome-scale metabolic model of Shewanella woodyi ATCC 51908 (version 2.01)
AGORA2 reconstructs the metabolism of human-associated microbes: drafts from KBase/ModelSEED refined with the DEMETER pipeline (Heinken et al. 2023, PMID 36658342).

The model has 1369 reactions, 1203 metabolites and 742 genes. Metabolites by compartment: cytosol 1005, extracellular space 99, periplasm 99.

Subsystems (reactions, genes):
- Transport, periplasmatic: 196, 0
- Glycerophospholipid metabolism: 182, 29
- Fatty acid synthesis: 110, 29
- Exchange/demand reaction: 105, 103
- Nucleotide interconversion: 63, 39
- Valine, leucine, and isoleucine metabolism: 44, 37
- Arginine and proline metabolism: 30, 31
- Lipopolysaccharide biosynthesis: 30, 14
- Glycolysis/gluconeogenesis: 24, 27
- Glycine, serine, alanine, and threonine metabolism: 23, 26
- Pyrimidine synthesis: 23, 23
- Reactions with no subsystem: 23, 16
- Ubiquinone and other terpenoid-quinone biosynthesis: 22, 15
- Methionine and cysteine metabolism: 22, 17
- Folate metabolism: 22, 22
- Pentose phosphate pathway: 21, 16
- Cell wall biosynthesis: 21, 17
- Citric acid cycle: 20, 23
- Pyruvate metabolism: 18, 23
- Peptide metabolism: 18, 10
- Phenylalanine metabolism: 17, 18
- Vitamin B12 metabolism: 16, 14
- Histidine metabolism: 16, 18
- Tryptophan metabolism: 15, 14
- Terpenoid backbone biosynthesis: 15, 9
- NAD metabolism: 14, 15
- Vitamin B6 metabolism: 13, 10
- Pyrimidine catabolism: 13, 10
- Purine synthesis: 12, 11
- CoA synthesis: 11, 10
- Purine catabolism: 10, 12
- Glutamate metabolism: 10, 12
- Aminosugar metabolism: 10, 13
- Alanine and aspartate metabolism: 10, 14
- Vitamin B2 metabolism: 10, 13
- Propanoate metabolism: 9, 16
- Heme synthesis: 9, 9
- Fatty acid oxidation: 8, 10
- Starch and sucrose metabolism: 8, 7
- Tyrosine metabolism: 7, 11
- Butanoate metabolism: 7, 10
- Glutathione metabolism: 7, 17
- Thiamine metabolism: 7, 7
- Glyoxylate and dicarboxylate metabolism: 7, 11
- Pentose and glucuronate interconversions: 6, 2
- Urea cycle: 6, 5
- Lysine metabolism: 6, 5
- Galactose metabolism: 6, 9
- Unassigned: 6, 8
- Biotin metabolism: 5, 8
- Sulfur metabolism: 5, 7
- Beta-alanine metabolism: 4, 4
- Nucleotide salvage pathway: 4, 4
- Tetrahydrobiopterin metabolism: 4, 4
- Cholesterol metabolism: 4, 3
- Nitrogen metabolism: 4, 2
- Fructose and mannose metabolism: 3, 3
- Bile acid metabolism: 3, 0
- Inositol phosphate metabolism: 3, 1
- ROS detoxification: 3, 8
- Aminobenzoate degradation: 2, 7
- Benzoate degradation: 2, 2
- Nucleotide sugar metabolism: 2, 3
- Drug metabolism: 2, 0
- tRNA Charging: 2, 2
- Others: 2, 2
- Carbon fixation pathways in prokaryotes: 1, 6
- Transport, extracellular: 1, 0
- Miscellaneous: 1, 1
- Biosynthesis of siderophore group nonribosomal peptides: 1, 3
- Oxidative phosphorylation: 1, 1
- Lipoate metabolism: 1, 1
- Selenoamino acid metabolism: 1, 1